Organism: Rattus norvegicus (translated from human by orthology)

Regulation collected from pathway and interaction resources:
- Plk1 activates [this gene product] [NCI-PID, PhosphoSite, SIGNOR, Wang, dbPTM, iPTMnet; PMID 16980960]
- Binding partners, no direction known: Tacc3 [HuRI, IntAct; PMID 25416956, 32296183]

Target: Kiz
Identifier: A0A8I6GHI8